Ribosome - Methanoculleus chikugoensis
KEGG pathway mchk03010
Organism: Methanoculleus chikugoensis (Prokaryotes > Archaea > Methanobacteriota > Methanoculleus)
Genes are placed on KEGG's reference pathway by orthology. The organism may not use every step.
Only part of this genome's gene assignments is listed here.
Class: Genetic Information Processing > Translation

## Genes
* rplJ (MchiMG62_09790): large subunit ribosomal protein L10e [K02866]
* rpl12p (MchiMG62_05430): large subunit ribosomal protein L12 [K02869]
* MchiMG62_07000: 50S ribosomal protein L14 [K02874]
* MchiMG62_07090: 50S ribosomal protein L18 [K02881]
* MchiMG62_06950: 50S ribosomal protein L22 [K02890]
* rpmC (MchiMG62_06970): large subunit ribosomal protein L29 [K02904]
* rpl3p (MchiMG62_06900): large subunit ribosomal protein L3 [K02906]
* MchiMG62_07110: 50S ribosomal protein L30 [K02907]
* rpl4p (MchiMG62_06910): large subunit ribosomal protein L4e [K02930]
* MchiMG62_20670: 30S ribosomal protein S11 [K02948]
* rps14P (MchiMG62_07040): small subunit ribosomal protein S14 [K02954]
* MchiMG62_06940: 30S ribosomal protein S19 [K02965]
* MchiMG62_25650: 30S ribosomal protein S27ae [K02977]
* MchiMG62_08430: 30S ribosomal protein S28e [K02979]
